Organism: Nocardioides ganghwensis. Proteins placed by automatic annotation (unreviewed entries).

Sub-pathway: 1-deoxy-D-xylulose 5-phosphate from D-glyceraldehyde 3-phosphate and pyruvate
Step 1 of 1: 1-deoxy-D-xylulose-5-phosphate synthase (EC 2.2.1.7). Genes: dxs (EUA07_05030, A0A4Q2SE77)
  D-glyceraldehyde 3-phosphate + pyruvate + H(+) = 1-deoxy-D-xylulose 5-phosphate + CO2 [RHEA:12605]

Pathway: 1-deoxy-D-xylulose 5-phosphate biosynthesis (metabolic intermediate biosynthesis) in Nocardioides ganghwensis.
